Organism: Calamus simplicifolius
Source: MapMan bin assignment (PLAZA 5.0)

Genes assigned to this bin (5):
CALSI_Maker00002662, CALSI_Maker00005048, CALSI_Maker00017511, CALSI_Maker00024357, CALSI_Maker00031611

MapMan bin: Protein homeostasis > ubiquitin-proteasome system > ubiquitin-fold protein conjugation > Cullin-based ubiquitylation complexes > SKP1-CUL1-FBX (SCF) E3 ubiquitin ligase complexes > F-BOX substrate adaptor activities > substrate adaptor (EDL)
Identifier: 19.2.2.8.1.4.2
Parent bin: Protein homeostasis > ubiquitin-proteasome system > ubiquitin-fold protein conjugation > Cullin-based ubiquitylation complexes > SKP1-CUL1-FBX (SCF) E3 ubiquitin ligase complexes > F-BOX substrate adaptor activities
